Organism: Coniochaeta pulveracea. Proteins placed by automatic annotation (unreviewed entries).

Sub-pathway: L-cysteine from L-homocysteine and L-serine
Step 1 of 2: cystathionine beta-synthase (EC 4.2.1.22). Genes: CYS4 (DL546_008459, A0A420YJ15)
  L-homocysteine + L-serine = L,L-cystathionine + H2O [RHEA:10112]

Pathway: L-cysteine biosynthesis (amino-acid biosynthesis) in Coniochaeta pulveracea.
